Pathway: Purine metabolism - Thalassotalea fonticola
KEGG pathway tft00230
Organism: Thalassotalea fonticola (Prokaryotes > Bacteria > other Gammaproteobacteria > Thalassotalea)
Genes are placed on KEGG's reference pathway by orthology. The organism may not use every step.
Only part of this genome's gene assignments is listed here.
Class: Metabolism > Nucleotide metabolism

[De novo purine biosynthesis, PRPP + glutamine => IMP (module M00048, complete in this genome)]
Step 1: 5-Phospho-alpha-D-ribose 1-diphosphate + L-Glutamine => 5-Phosphoribosylamine. 5-Phosphoribosylamine + Diphosphate + L-Glutamate <=> L-Glutamine + 5-Phospho-alpha-D-ribose 1-diphosphate + H2O (R01072, EC 2.4.2.14). Catalysed by amidophosphoribosyltransferase: purF (RI844_19880).
Step 2: 5-Phosphoribosylamine => 5'-Phosphoribosylglycinamide. ATP + 5-Phosphoribosylamine + Glycine <=> ADP + Orthophosphate + 5'-Phosphoribosylglycinamide (R04144, EC 6.3.4.13). Catalysed by phosphoribosylamine---glycine ligase: purD (RI844_11435).
Step 3: 5'-Phosphoribosylglycinamide => 5'-Phosphoribosyl-N-formylglycinamide. 10-Formyltetrahydrofolate + 5'-Phosphoribosylglycinamide <=> Tetrahydrofolate + 5'-Phosphoribosyl-N-formylglycinamide (R04325, EC 2.1.2.2). Catalysed by phosphoribosylglycinamide formyltransferase 1: purN (RI844_04995).
Step 4: 5'-Phosphoribosyl-N-formylglycinamide => 2-(Formamido)-N1-(5'-phosphoribosyl)acetamidine. ATP + 5'-Phosphoribosyl-N-formylglycinamide + L-Glutamine + H2O <=> ADP + Orthophosphate + 2-(Formamido)-N1-(5'-phosphoribosyl)acetamidine + L-Glutamate (R04463, EC 6.3.5.3). Catalysed by phosphoribosylformylglycinamidine synthase: purL (RI844_08755).
Step 5: 2-(Formamido)-N1-(5'-phosphoribosyl)acetamidine => Aminoimidazole ribotide. ATP + 2-(Formamido)-N1-(5'-phosphoribosyl)acetamidine <=> ADP + Orthophosphate + Aminoimidazole ribotide (R04208, EC 6.3.3.1). Catalysed by phosphoribosylformylglycinamidine cyclo-ligase: purM (RI844_04990).
Step 6: Aminoimidazole ribotide => 5-Carboxyamino-1-(5-phospho-D-ribosyl)imidazole. Reaction R07404.
Step 7: 5-Carboxyamino-1-(5-phospho-D-ribosyl)imidazole <=> 1-(5-Phospho-D-ribosyl)-5-amino-4-imidazolecarboxylate (R07405, EC 5.4.99.18). Catalysed by 5-(carboxyamino)imidazole ribonucleotide mutase: purE (RI844_14030).
Step 8: 1-(5-Phospho-D-ribosyl)-5-amino-4-imidazolecarboxylate <=> 1-(5'-Phosphoribosyl)-5-amino-4-(N-succinocarboxamide)-imidazole. Reaction R04591.
Step 9: 1-(5'-Phosphoribosyl)-5-amino-4-(N-succinocarboxamide)-imidazole <=> 1-(5'-Phosphoribosyl)-5-amino-4-imidazolecarboxamide. 1-(5'-Phosphoribosyl)-5-amino-4-(N-succinocarboxamide)-imidazole <=> Fumarate + 1-(5'-Phosphoribosyl)-5-amino-4-imidazolecarboxamide (R04559, EC 4.3.2.2). Catalysed by adenylosuccinate lyase: purB (RI844_03625).
Step 10: 1-(5'-Phosphoribosyl)-5-amino-4-imidazolecarboxamide => 1-(5'-Phosphoribosyl)-5-formamido-4-imidazolecarboxamide. 10-Formyltetrahydrofolate + 1-(5'-Phosphoribosyl)-5-amino-4-imidazolecarboxamide <=> Tetrahydrofolate + 1-(5'-Phosphoribosyl)-5-formamido-4-imidazolecarboxamide (R04560, EC 2.1.2.3). Catalysed by phosphoribosylaminoimidazolecarboxamide formyltransferase / IMP cyclohydrolase: purH (RI844_11445).
Step 11: 1-(5'-Phosphoribosyl)-5-formamido-4-imidazolecarboxamide <=> IMP. IMP + H2O <=> 1-(5'-Phosphoribosyl)-5-formamido-4-imidazolecarboxamide (R01127, EC 3.5.4.10). Catalysed by phosphoribosylaminoimidazolecarboxamide formyltransferase / IMP cyclohydrolase: purH.

[Guanine ribonucleotide biosynthesis, IMP => GDP,GTP (module M00050, complete in this genome)]
Step 1: IMP => Xanthosine 5'-phosphate. IMP + NAD+ + H2O <=> Xanthosine 5'-phosphate + NADH + H+ (R01130, EC 1.1.1.205). Catalysed by IMP dehydrogenase: guaB (RI844_17910).
Step 2: Xanthosine 5'-phosphate => GMP. ATP + Xanthosine 5'-phosphate + Ammonia <=> AMP + Diphosphate + GMP (R01230, EC 6.3.5.2). Catalysed by GMP synthase (glutamine-hydrolysing): guaA (RI844_17915). Alternatively: ATP + Xanthosine 5'-phosphate + L-Glutamine + H2O <=> AMP + Diphosphate + GMP + L-Glutamate (R01231, EC 6.3.5.2). Catalysed by GMP synthase (glutamine-hydrolysing): guaA.
Step 3: GMP <=> GDP. ATP + GMP <=> ADP + GDP (R00332, EC 2.7.4.8). Catalysed by guanylate kinase: gmk (RI844_11860).
Step 4: GDP <=> GTP. ATP + GDP <=> ADP + GTP (R00330, EC 2.7.4.6). Catalysed by nucleoside-diphosphate kinase: ndk (RI844_17945).

[Deoxyribonucleotide biosynthesis, ADP/GDP/CDP/UDP => dATP/dGTP/dCTP/dUTP (module M00053, complete in this genome)]
Step 1: ADP => dADP. dADP + Thioredoxin disulfide + H2O <=> Thioredoxin + ADP (R02017, EC 1.17.4.1). Catalysed by ribonucleoside-diphosphate reductase alpha chain: nrdA (RI844_01520); ribonucleoside-diphosphate reductase beta chain: nrdB (RI844_01515).
Step 2: dADP <=> dATP. ATP + dADP <=> ADP + dATP (R01137, EC 2.7.4.6). Catalysed by nucleoside-diphosphate kinase: ndk.
Step 3: New starting compound: GDP => dGDP. dGDP + Thioredoxin disulfide + H2O <=> GDP + Thioredoxin (R02019, EC 1.17.4.1). Catalysed by ribonucleoside-diphosphate reductase alpha chain: nrdA; ribonucleoside-diphosphate reductase beta chain: nrdB.
Step 4: dGDP <=> dGTP. ATP + dGDP <=> ADP + dGTP (R01857, EC 2.7.4.6). Catalysed by nucleoside-diphosphate kinase: ndk.
Step 5: New starting compound: CDP => dCDP. dCDP + Thioredoxin disulfide + H2O <=> Thioredoxin + CDP (R02024, EC 1.17.4.1). Catalysed by ribonucleoside-diphosphate reductase alpha chain: nrdA; ribonucleoside-diphosphate reductase beta chain: nrdB.
Step 6: dCDP => dCTP. ATP + dCDP <=> ADP + dCTP (R02326, EC 2.7.4.6). Catalysed by nucleoside-diphosphate kinase: ndk.
Step 7: New starting compound: UDP => dUDP. dUDP + Thioredoxin disulfide + H2O <=> Thioredoxin + UDP (R02018, EC 1.17.4.1). Catalysed by ribonucleoside-diphosphate reductase alpha chain: nrdA; ribonucleoside-diphosphate reductase beta chain: nrdB.
Step 8: dUDP => dUTP. ATP + dUDP <=> ADP + dUTP (R02331, EC 2.7.4.6). Catalysed by nucleoside-diphosphate kinase: ndk.

[Adenine ribonucleotide biosynthesis, IMP => ADP,ATP (module M00049, complete in this genome)]
Step 1: IMP => N6-(1,2-Dicarboxyethyl)-AMP. Reaction R01135.
Step 2: N6-(1,2-Dicarboxyethyl)-AMP => AMP. N6-(1,2-Dicarboxyethyl)-AMP <=> Fumarate + AMP (R01083, EC 4.3.2.2). Catalysed by adenylosuccinate lyase: purB.
Step 3: AMP <=> ADP. ATP + AMP <=> 2 ADP (R00127, EC 2.7.4.3). Catalysed by adenylate kinase: adk (RI844_06820).
Step 4: ADP <=> ATP. ATP + NDP <=> ADP + Nucleoside triphosphate (R00331, EC 2.7.4.6). Catalysed by nucleoside-diphosphate kinase: ndk.

[Purine degradation, xanthine => urea (module M00546, partly present)]
Step 1: Xanthine => Urate. Reaction R02103 or R02107.
Step 2: Urate => 5-Hydroxyisourate. Reaction R02106 or R09514.
Step 3: 5-Hydroxyisourate => 5-Hydroxy-2-oxo-4-ureido-2,5-dihydro-1H-imidazole-5-carboxylate. 5-Hydroxyisourate + H2O <=> 5-Hydroxy-2-oxo-4-ureido-2,5-dihydro-1H-imidazole-5-carboxylate (R06601, EC 3.5.2.17). Catalysed by 5-hydroxyisourate hydrolase: uraH (RI844_11765).
Step 4: 5-Hydroxy-2-oxo-4-ureido-2,5-dihydro-1H-imidazole-5-carboxylate => (S)-Allantoin. 5-Hydroxy-2-oxo-4-ureido-2,5-dihydro-1H-imidazole-5-carboxylate <=> (S)-Allantoin + CO2 (R06604, EC 4.1.1.97). Catalysed by 2-oxo-4-hydroxy-4-carboxy-5-ureidoimidazoline decarboxylase: uraD (RI844_11770).
Step 5: (S)-Allantoin <=> Allantoate. (S)-Allantoin + H2O <=> Allantoate (R02425, EC 3.5.2.5). Catalysed by allantoinase: allB (RI844_11780).
Step 6: Allantoate <=> Urea. Allantoate + H2O <=> (S)-Ureidoglycolate + Urea (R02422, EC 3.5.3.4). Catalysed by allantoicase: alc (RI844_11775).

[Adenine ribonucleotide degradation, AMP => Urate (module M00958, partly present)]
Step 1: AMP => IMP. Reaction R00181.
Step 2: IMP => Inosine. IMP + H2O <=> Inosine + Orthophosphate (R01126, EC 3.1.3.5, 3.1.3.-). Catalysed by 5'/3'-nucleotidase: surE (RI844_18605); GMP/IMP 5'-nucleotidase: yrfG (RI844_16160).
Step 3: From the substrate of step 1: AMP => Adenosine. AMP + H2O <=> Adenosine + Orthophosphate (R00183, EC 3.1.3.5). Catalysed by 5'/3'-nucleotidase: surE.
Step 4: Adenosine => Inosine. Adenosine + H2O <=> Inosine + Ammonia (R01560, EC 3.5.4.4). Catalysed by adenosine deaminase: add (RI844_03505); purine-nucleoside/S-methyl-5'-thioadenosine phosphorylase / adenosine deaminase: pgeF (RI844_08030).
Step 5: Inosine <=> Hypoxanthine. Inosine + Orthophosphate <=> Hypoxanthine + alpha-D-Ribose 1-phosphate (R01863, EC 2.4.2.1). Catalysed by purine-nucleoside phosphorylase: deoD (RI844_03500); purine-nucleoside/S-methyl-5'-thioadenosine phosphorylase / adenosine deaminase: pgeF.
Step 6: Hypoxanthine => Xanthine. Reaction R01768 or R01769.
Step 7: Xanthine => Urate. Reaction R02103 or R02107.

[Guanine ribonucleotide degradation, GMP => Urate (module M00959, partly present)]
Step 1: GMP => Guanosine. GMP + H2O <=> Guanosine + Orthophosphate (R01227, EC 3.1.3.5, 3.1.3.-). Catalysed by 5'/3'-nucleotidase: surE; GMP/IMP 5'-nucleotidase: yrfG.
Step 2: Guanosine <=> Guanine. Guanosine + Orthophosphate <=> Guanine + alpha-D-Ribose 1-phosphate (R02147, EC 2.4.2.1). Catalysed by purine-nucleoside phosphorylase: deoD; purine-nucleoside/S-methyl-5'-thioadenosine phosphorylase / adenosine deaminase: pgeF.
Step 3: Guanine => Xanthine. Guanine + H2O <=> Xanthine + Ammonia (R01676, EC 3.5.4.3). Catalysed by guanine deaminase: guaD (RI844_11755).
Step 4: Xanthine => Urate. Reaction R02103 or R02107.

[Further reactions]
- 1-(5'-Phosphoribosyl)-5-amino-4-imidazolecarboxamide <=> 5-Amino-4-imidazolecarboxyamide. 1-(5'-Phosphoribosyl)-5-amino-4-imidazolecarboxamide + Diphosphate <=> 5-Amino-4-imidazolecarboxyamide + 5-Phospho-alpha-D-ribose 1-diphosphate (R04378, EC 2.4.2.7). Catalysed by adenine phosphoribosyltransferase: apt (RI844_06870).
- AMP => Adenine. AMP + H2O <=> Adenine + D-Ribose 5-phosphate (R00182, EC 3.2.2.4). Catalysed by pyrimidine/purine-5'-nucleotide nucleosidase: ppnN (RI844_05860).
- Hypoxanthine => IMP. IMP + Diphosphate <=> Hypoxanthine + 5-Phospho-alpha-D-ribose 1-diphosphate (R01132, EC 2.4.2.8). Catalysed by hypoxanthine phosphoribosyltransferase: hpt (RI844_11560), hpt (RI844_15195).
- Adenine <=> Deoxyadenosine. Deoxyadenosine + Orthophosphate <=> Adenine + 2-Deoxy-D-ribose 1-phosphate (R02557, EC 2.4.2.1). Catalysed by purine-nucleoside phosphorylase: deoD.
- dAMP <=> dADP. ATP + dAMP <=> ADP + dADP (R01547, EC 2.7.4.3). Catalysed by adenylate kinase: adk.
- dAMP <=> Deoxyadenosine. dAMP + H2O <=> Deoxyadenosine + Orthophosphate (R02088, EC 3.1.3.5, 3.1.3.89). Catalysed by 5'/3'-nucleotidase: surE; 5'-deoxynucleotidase: yfbR (RI844_02150).
- Deoxyadenosine => Deoxyinosine. Deoxyadenosine + H2O <=> Deoxyinosine + Ammonia (R02556, EC 3.5.4.4). Catalysed by adenosine deaminase: add.
- Deoxyinosine <=> Hypoxanthine. Deoxyinosine + Orthophosphate <=> Hypoxanthine + 2-Deoxy-D-ribose 1-phosphate (R02748, EC 2.4.2.1). Catalysed by purine-nucleoside phosphorylase: deoD.
- AMP <=> Adenine. AMP + Diphosphate <=> Adenine + 5-Phospho-alpha-D-ribose 1-diphosphate (R00190, EC 2.4.2.7). Catalysed by adenine phosphoribosyltransferase: apt.
- Adenosine <=> Adenine. Adenosine + Orthophosphate <=> Adenine + alpha-D-Ribose 1-phosphate (R01561, EC 2.4.2.1). Catalysed by purine-nucleoside phosphorylase: deoD; purine-nucleoside/S-methyl-5'-thioadenosine phosphorylase / adenosine deaminase: pgeF.
- Xanthine => Xanthosine 5'-phosphate. Xanthosine 5'-phosphate + Diphosphate <=> Xanthine + 5-Phospho-alpha-D-ribose 1-diphosphate (R02142, EC 2.4.2.8). Catalysed by hypoxanthine phosphoribosyltransferase: hpt.
- Xanthosine 5'-phosphate => Xanthosine. Xanthosine 5'-phosphate + H2O <=> Xanthosine + Orthophosphate (R02719, EC 3.1.3.5). Catalysed by 5'/3'-nucleotidase: surE.
- Xanthosine <=> Xanthine. Xanthosine + Orthophosphate <=> Xanthine + alpha-D-Ribose 1-phosphate (R02297, EC 2.4.2.1). Catalysed by purine-nucleoside phosphorylase: deoD.
- ATP => AMP. ATP + H2O <=> AMP + Diphosphate (R00087, EC 3.6.1.9). Catalysed by nucleoside triphosphate diphosphatase: mazG (RI844_18550).
- ATP => dATP. ATP + Formate <=> dATP + CO2 + H2O (R11634, EC 1.1.98.6). Catalysed by ribonucleoside-triphosphate reductase (formate): nrdD (RI844_01830).
- Guanine => GMP. GMP + Diphosphate <=> Guanine + 5-Phospho-alpha-D-ribose 1-diphosphate (R01229, EC 2.4.2.8). Catalysed by hypoxanthine phosphoribosyltransferase: hpt.
- dGMP <=> Deoxyguanosine. dGMP + H2O <=> Deoxyguanosine + Orthophosphate (R01968, EC 3.1.3.5, 3.1.3.89). Catalysed by 5'/3'-nucleotidase: surE; 5'-deoxynucleotidase: yfbR.
- dGMP <=> dGDP. ATP + dGMP <=> ADP + dGDP (R02090, EC 2.7.4.8). Catalysed by guanylate kinase: gmk.
- N6-Succino-2-amino-2'-deoxyadenylate => dZMP. N6-Succino-2-amino-2'-deoxyadenylate <=> dZMP + Fumarate (R12851, EC 4.3.2.2). Catalysed by adenylosuccinate lyase: purB.
- dZMP => dZDP. dZMP + ATP <=> dZDP + ADP (R12852, EC 2.7.4.8). Catalysed by guanylate kinase: gmk.
- dZDP => dZTP. dZDP + ATP <=> dZTP + ADP (R12853, EC 2.7.4.6). Catalysed by nucleoside-diphosphate kinase: ndk.
- Deoxyguanosine <=> Guanine. Deoxyguanosine + Orthophosphate <=> Guanine + 2-Deoxy-D-ribose 1-phosphate (R01969, EC 2.4.2.1). Catalysed by purine-nucleoside phosphorylase: deoD.
- GTP => GMP. GTP + H2O <=> GMP + Diphosphate (R00426, EC 3.6.1.9). Catalysed by nucleoside triphosphate diphosphatase: mazG.
- GTP => Guanosine 3'-diphosphate 5'-triphosphate. ATP + GTP <=> AMP + Guanosine 3'-diphosphate 5'-triphosphate (R00429, EC 2.7.6.5). Catalysed by GTP pyrophosphokinase: relA (RI844_18545); GTP diphosphokinase / guanosine-3',5'-bis(diphosphate) 3'-diphosphatase: spoT (RI844_11870).
- Guanosine 3',5'-bis(diphosphate) <=> GDP. Guanosine 3',5'-bis(diphosphate) + H2O <=> GDP + Diphosphate (R00336, EC 3.1.7.2). Catalysed by GTP diphosphokinase / guanosine-3',5'-bis(diphosphate) 3'-diphosphatase: spoT.
- GTP => dGTP. GTP + Formate <=> dGTP + CO2 + H2O (R11633, EC 1.1.98.6). Catalysed by ribonucleoside-triphosphate reductase (formate): nrdD.
- IDP <=> ITP. ATP + IDP <=> ADP + ITP (R00722, EC 2.7.4.6). Catalysed by nucleoside-diphosphate kinase: ndk.
- ITP => IMP. ITP + H2O <=> IMP + Diphosphate (R00720, EC 3.6.1.66, 3.6.1.8). Catalysed by nucleoside triphosphate diphosphatase: mazG.
- ADP-ribose => D-Ribose 5-phosphate. ADP-ribose + H2O <=> AMP + D-Ribose 5-phosphate (R01054, EC 3.6.1.-). Catalysed by ADP compounds hydrolase: nudE (RI844_16165).
- alpha-D-Ribose 1-phosphate <=> D-Ribose 5-phosphate (R01057, EC 5.4.2.2). Catalysed by phosphoglucomutase: pgm (RI844_02965).
- dIDP <=> dITP. ATP + dIDP <=> ADP + dITP (R03530, EC 2.7.4.6). Catalysed by nucleoside-diphosphate kinase: ndk.
- 3'-AMP => Adenosine. 3'-AMP + H2O <=> Adenosine + Orthophosphate (R01562, EC 3.1.3.6). Catalysed by 5'/3'-nucleotidase: surE.
- Guanosine 3'-phosphate => Guanosine. Guanosine 3'-phosphate + H2O <=> Guanosine + Orthophosphate (R02148, EC 3.1.3.6). Catalysed by 5'/3'-nucleotidase: surE.
- Sulfate => Adenylyl sulfate. ATP + Sulfate <=> Diphosphate + Adenylyl sulfate (R00529, EC 2.7.7.4). Catalysed by sulfate adenylyltransferase subunit 1: cysN (RI844_07285); sulfate adenylyltransferase subunit 2: cysD (RI844_07290).
- Adenylyl sulfate => 3'-Phosphoadenylyl sulfate. ATP + Adenylyl sulfate <=> ADP + 3'-Phosphoadenylyl sulfate (R00509, EC 2.7.1.25). Catalysed by adenylylsulfate kinase: cysC (RI844_07275).

[Modules complete in this genome]
- De novo purine biosynthesis, PRPP + glutamine => IMP (M00048)
- Adenine ribonucleotide biosynthesis, IMP => ADP,ATP (M00049)
- Guanine ribonucleotide biosynthesis, IMP => GDP,GTP (M00050)
- Deoxyribonucleotide biosynthesis, ADP/GDP/CDP/UDP => dATP/dGTP/dCTP/dUTP (M00053)
